Fatty acid activation in Algoriphagus zhangzhouensis DSM 25035
Subsystem of EMBL GEMs Algoriphagus zhangzhouensis DSM 25035, a genome-scale metabolic model of Algoriphagus zhangzhouensis DSM 25035. It holds 3 reactions and 2 genes.
The model file names no subsystems; reactions are grouped by the subsystem or pathway that their identifiers have in BiGG, VMH, KEGG or MetaCyc, so a group may be only a fragment of its pathway.

1. Fatty acid  CoA ligase  hexadecanoate, EC 6.2.1.3
   ATP + CoA + Hexadecanoate (n-C16:0) -> AMP + Palmitoyl-CoA (n-C16:0CoA) + Diphosphate  (cytosol)
   Genes: WP_073570845.1 or WP_073571470.1

2. Fatty acid  CoA ligase  hexadecenoate
   ATP + CoA + Hexadecenoate (n-C16:1) -> AMP + Hexadecenoyl-CoA (n-C16:1CoA) + Diphosphate  (cytosol)
   Genes: WP_073570845.1

3. Fatty acid  CoA ligase  octadecenoate
   ATP + CoA + Octadecenoate (n-C18:1) -> AMP + Octadecenoyl-CoA (n-C18:1CoA) + Diphosphate  (cytosol)
   Genes: WP_073570845.1